L-histidine biosynthesis in Paenibacillus lutrae

Class: Amino-acid biosynthesis. Proteins placed by automatic annotation (unreviewed entries).

Sub-pathway: L-histidine from 5-phospho-alpha-D-ribose 1-diphosphate
Step 1 of 9: ATP phosphoribosyltransferase (EC 2.4.2.17). Genes: hisG (EDM21_17205, A0A7X3K0J4)
  1-(5-phospho-beta-D-ribosyl)-ATP + diphosphate = 5-phospho-alpha-D-ribose 1-diphosphate + ATP [RHEA:18473]
Step 3 of 9: phosphoribosyl-AMP cyclohydrolase (EC 3.5.4.19); phosphoribosyl-ATP diphosphatase (EC 3.6.1.31). Genes: hisI (EDM21_17235, A0A7X3FK58)
  1-(5-phospho-beta-D-ribosyl)-5'-AMP + H2O = 1-(5-phospho-beta-D-ribosyl)-5-[(5-phospho-beta-D-ribosylamino)methylideneamino]imidazole-4-carboxamide [RHEA:20049]
  1-(5-phospho-beta-D-ribosyl)-ATP + H2O = 1-(5-phospho-beta-D-ribosyl)-5'-AMP + diphosphate + H(+) [RHEA:22828]
Step 4 of 9: 1-(5-phosphoribosyl)-5-[(5-phosphoribosylamino)methylideneamino]imidazole-4-carboxamide isomerase (EC 5.3.1.16). Genes: hisA (EDM21_17225, A0A7X3FKE7)
  1-(5-phospho-beta-D-ribosyl)-5-[(5-phospho-beta-D-ribosylamino)methylideneamino]imidazole-4-carboxamide = 5-[(5-phospho-1-deoxy-D-ribulos-1-ylimino)methylamino]-1-(5-phospho-beta-D-ribosyl)imidazole-4-carboxamide [RHEA:15469]
Step 5 of 9: imidazole glycerol-phosphate synthase (EC 4.3.2.10). Genes: hisF (EDM21_17230, A0A7X3FK84)
  5-[(5-phospho-1-deoxy-D-ribulos-1-ylimino)methylamino]-1-(5-phospho-beta-D-ribosyl)imidazole-4-carboxamide + L-glutamine = D-erythro-1-(imidazol-4-yl)glycerol 3-phosphate + 5-amino-1-(5-phospho-beta-D-ribosyl)imidazole-4-carboxamide + L-glutamate + H(+) [RHEA:24793]
Step 5 of 9: imidazole glycerol-phosphate synthase (EC 4.3.2.10); glutaminase (EC 3.5.1.2). Genes: hisH (EDM21_17220, A0A7X3FKA5)
  5-[(5-phospho-1-deoxy-D-ribulos-1-ylimino)methylamino]-1-(5-phospho-beta-D-ribosyl)imidazole-4-carboxamide + L-glutamine = D-erythro-1-(imidazol-4-yl)glycerol 3-phosphate + 5-amino-1-(5-phospho-beta-D-ribosyl)imidazole-4-carboxamide + L-glutamate + H(+) [RHEA:24793]
  L-glutamine + H2O = L-glutamate + NH4(+) [RHEA:15889]
Step 6 of 9: imidazoleglycerol-phosphate dehydratase (EC 4.2.1.19). Genes: hisB (EDM21_17215, A0A7X3K0M8)
  D-erythro-1-(imidazol-4-yl)glycerol 3-phosphate = 3-(imidazol-4-yl)-2-oxopropyl phosphate + H2O [RHEA:11040]
Step 7 of 9: histidinol-phosphate transaminase (EC 2.6.1.9). Genes: hisC (EDM21_10955, A0A7X3FHS7), hisC (EDM21_15450, A0A7X3FJL0)
  L-histidinol phosphate + 2-oxoglutarate = 3-(imidazol-4-yl)-2-oxopropyl phosphate + L-glutamate [RHEA:23744]
Step 8 of 9: histidinol-phosphatase (EC 3.1.3.15). Genes: EDM21_00385 (A0A7X3FE92), hisJ (EDM21_21085, A0A7X3FLL5)
  L-histidinol phosphate + H2O = L-histidinol + phosphate [RHEA:14465]
Step 9 of 9: histidinol dehydrogenase (EC 1.1.1.23). Genes: hisD (EDM21_17210, A0A7X3K0G9)
  L-histidinol + 2 NAD(+) + H2O = L-histidine + 2 NADH + 3 H(+) [RHEA:20641]

Not placed at a step:
Other members. Genes: hisZ (EDM21_17200, A0A7X3K0L6)
